Thiamine metabolism in Aeromonas caviae FDAARGOS 75
Subsystem of AGORA2 Aeromonas caviae FDAARGOS 75, a genome-scale metabolic model of Aeromonas caviae FDAARGOS 75, version 2.01. It holds 7 reactions and 7 genes.

reaction | equation | compartment | EC | gene rule | PMID
4-amino-5-hydroxymethyl-2-methylpyrimidine synthetase | 5-amino-1-(5-phospho-D-ribosyl)imidazole + H2O → 4-Amino-5-hydroxymethyl-2-methylpyrimidine + glycolaldehyde + 0.5 O2 + phosphate | cytosol | - | Aeromonas_caviae_FDAARGOS_75__.RAST.CDS.1154 | -
hydroxymethylpyrimidine kinase (ATP) | 4-Amino-5-hydroxymethyl-2-methylpyrimidine + ATP → 4-Amino-2-methyl-5-phosphomethylpyrimidine + ADP + H+ | cytosol | 2.7.1.49 | Aeromonas_caviae_FDAARGOS_75__.RAST.CDS.1155 | -
phosphomethylpyrimidine kinase | 4-Amino-2-methyl-5-phosphomethylpyrimidine + ATP → 2-Methyl-4-amino-5-hydroxymethylpyrimidine diphosphate + ADP | cytosol | 2.7.4.7 | Aeromonas_caviae_FDAARGOS_75__.RAST.CDS.1155 | -
thiamine-phosphate diphosphorylase | 2-Methyl-4-amino-5-hydroxymethylpyrimidine diphosphate + 4-Methyl-5-(2-phosphoethyl)-thiazole + H+ → Diphosphate + Thiamin monophosphate | cytosol | 2.5.1.3 | Aeromonas_caviae_FDAARGOS_75__.RAST.CDS.1155 | -
thiamine-phosphate kinase | ATP + Thiamin monophosphate → ADP + Thiamine diphosphate | cytosol | 2.7.4.16 | Aeromonas_caviae_FDAARGOS_75__.RAST.CDS.4021 | -
thiazole phosphate synthesis | ATP + L-cysteine + 1-deoxy-D-xylulose 5-phosphate + L-tyrosine → 4-Hydroxy-benzyl alcohol + 4-Methyl-5-(2-phosphoethyl)-thiazole + L-alanine + AMP + CO2 + H2O + H+ + Diphosphate | cytosol | - | Aeromonas_caviae_FDAARGOS_75__.RAST.CDS.1158 and unknown gene and Aeromonas_caviae_FDAARGOS_75__.RAST.CDS.1156 and Aeromonas_caviae_FDAARGOS_75__.RAST.CDS.1157 and unknown genes | -
thiamine kinase | ATP + Thiamin → ADP + H+ + Thiamin monophosphate | cytosol | 2.7.1.89 | Aeromonas_caviae_FDAARGOS_75__.RAST.CDS.3429 | -